Organism: Miscanthus sinensis
Source: MapMan bin assignment (PLAZA 5.0)

Genes assigned to this bin (10):
Misin01G179800, Misin02G176600, Misin03G362100, Misin19G223300, Misin01G342800, Misin18G265400, Misin04G356500, MisinT311900, Misin03G335000, Misin04G374200

MapMan bin: Protein modification > phosphorylation > CAMK protein kinase superfamily > protein kinase (CRK)
Identifier: 18.4.5.5
Parent bin: Protein modification > phosphorylation > CAMK protein kinase superfamily
